Photosynthesis > photophosphorylation > ATP synthase complex
Malus domestica, MapMan bin assignment (PLAZA 5.0)

Identifier: 1.1.9
Parent bin: Photosynthesis > photophosphorylation
Child terms with annotated genes: Photosynthesis > photophosphorylation > ATP synthase complex > membrane CF0 subcomplex (5); Photosynthesis > photophosphorylation > ATP synthase complex > peripheral CF1 subcomplex (6); Photosynthesis > photophosphorylation > ATP synthase complex > assembly (6)

Photosynthesis > photophosphorylation > ATP synthase complex > membrane CF0 subcomplex (5):
- MD15G1126100
- MD15G1134000
- MD16G1100100
- MD16G1263300
- MD16G1272100

Photosynthesis > photophosphorylation > ATP synthase complex > peripheral CF1 subcomplex (6):
MD05G1347300 MD06G1240800 MD10G1043200 MD11G1216600 MD10G1321500 MD17G1003000

Photosynthesis > photophosphorylation > ATP synthase complex > assembly (6):
- MD09G1056700
- MD09G1057100
- MD09G1238000
- MD10G1066100
- MD17G1054200
- MD17G1230900
